# Protein modification > lipidation > glycophosphatidylinositol (GPI) anchor addition > GPI transamidase complex > component PIG-S

Organism: Helianthus annuus
Source: MapMan bin assignment (PLAZA 5.0)

Genes assigned to this bin (1):
- HanXRQChr07g0189551

Identifier: 18.3.4.2.2
Parent bin: Protein modification > lipidation > glycophosphatidylinositol (GPI) anchor addition > GPI transamidase complex
